Organism: Kroppenstedtia eburnea. Proteins placed by automatic annotation (unreviewed entries).

Sub-pathway: AMP from IMP
Step 1 of 2: adenylosuccinate synthase (EC 6.3.4.4). Genes: purA (SAMN05421790_102133, A0A1N7JID9)
  IMP + L-aspartate + GTP = N(6)-(1,2-dicarboxyethyl)-AMP + GDP + phosphate + 2 H(+) [RHEA:15753]
Step 2 of 2: adenylosuccinate lyase (EC 4.3.2.2). Genes: SAMN05421790_1096 (A0A1N7NHC8)
  N(6)-(1,2-dicarboxyethyl)-AMP = fumarate + AMP [RHEA:16853]
  (2S)-2-[5-amino-1-(5-phospho-beta-D-ribosyl)imidazole-4-carboxamido]succinate = 5-amino-1-(5-phospho-beta-D-ribosyl)imidazole-4-carboxamide + fumarate [RHEA:23920]

Pathway: AMP biosynthesis via de novo pathway (purine metabolism) in Kroppenstedtia eburnea.
